A KEGG organism pathway
Organism: Rhinopithecus roxellana (golden snub-nosed monkey) (Eukaryotes > Animals > Mammals > Primates)
Genes are placed on KEGG's reference pathway by orthology. The organism may not use every step.

Reaction sequence 1:
1) D-Mannose => D-Mannose 6-phosphate. ATP + D-Mannose <=> ADP + D-Mannose 6-phosphate (R01326, EC 2.7.1.1). Catalysed by hexokinase: HKDC1 (104661961), HK1 (104661963), HK2 (104674833), HK3 (104680441).
2) D-Mannose 6-phosphate <=> D-Mannose 1-phosphate (R01818, EC 5.4.2.8). Catalysed by phosphomannomutase: PMM1 (104671944), PMM2 (104678383).
3) D-Mannose 1-phosphate => GDP-mannose. GTP + D-Mannose 1-phosphate <=> Diphosphate + GDP-mannose (R00885, EC 2.7.7.13). Catalysed by mannose-1-phosphate guanylyltransferase: GMPPA (104660065), GMPPB (104667304).

Reaction sequence 2:
1) GDP-mannose => GDP-4-dehydro-6-deoxy-D-mannose. GDP-mannose <=> GDP-4-dehydro-6-deoxy-D-mannose + H2O (R00888, EC 4.2.1.47). Catalysed by GDPmannose 4,6-dehydratase: GMDS (104661250).
2) GDP-4-dehydro-6-deoxy-D-mannose => GDP-L-fucose. GDP-L-fucose + NADP+ <=> GDP-4-dehydro-6-deoxy-D-mannose + NADPH + H+ (R05692, EC 1.1.1.271). Catalysed by GDP-L-fucose synthase: GFUS (104679796).

Further reactions:
D-Fructose 6-phosphate <=> D-Mannose 6-phosphate. D-Mannose 6-phosphate <=> D-Fructose 6-phosphate (R00772, EC 5.3.1.8). Catalysed by mannose-6-phosphate isomerase: MPI (104672158).
D-Fructose => D-Fructose 6-phosphate. ATP + D-Fructose <=> ADP + D-Fructose 6-phosphate (R00760, EC 2.7.1.1). Catalysed by hexokinase: HKDC1, HK1, HK2, HK3.
D-Fructose 6-phosphate => D-Fructose 1,6-bisphosphate. ATP + D-Fructose 6-phosphate <=> ADP + D-Fructose 1,6-bisphosphate (R00756, EC 2.7.1.11). Catalysed by 6-phosphofructokinase 1: PFKM (104654845), PFKL (104659937), PFKP (104678915).
D-Fructose 1,6-bisphosphate => D-Fructose 6-phosphate. D-Fructose 1,6-bisphosphate + H2O <=> D-Fructose 6-phosphate + Orthophosphate (R00762, EC 3.1.3.11). Catalysed by fructose-1,6-bisphosphatase I: FBP2 (104669112), FBP1 (104669113).
D-Fructose 1,6-bisphosphate <=> D-Glyceraldehyde 3-phosphate. D-Fructose 1,6-bisphosphate <=> Glycerone phosphate + D-Glyceraldehyde 3-phosphate (R01068, EC 4.1.2.13). Catalysed by fructose-bisphosphate aldolase, class I: 104654332, ALDOC (104669376), ALDOB (104670801), ALDOA (104681220).
D-Glyceraldehyde 3-phosphate <=> Glycerone phosphate (R01015, EC 5.3.1.1). Catalysed by triosephosphate isomerase (TIM): 104669857, TPI1 (104680091).
beta-D-Fructose 2,6-bisphosphate => D-Fructose 6-phosphate. beta-D-Fructose 2,6-bisphosphate + H2O <=> D-Fructose 6-phosphate + Orthophosphate (R00763, EC 3.1.3.46). Catalysed by 6-phosphofructo-2-kinase / fructose-2,6-biphosphatase 3: PFKFB3 (104664848); fructose-2,6-bisphosphatase: TIGAR (104658981); 6-phosphofructo-2-kinase / fructose-2,6-biphosphatase 1: PFKFB1 (104657180); 6-phosphofructo-2-kinase / fructose-2,6-biphosphatase 2: PFKFB2 (104664186); 6-phosphofructo-2-kinase / fructose-2,6-biphosphatase 4: PFKFB4 (104667800).
D-Fructose => D-Fructose 1-phosphate. ATP + D-Fructose <=> ADP + D-Fructose 1-phosphate (R00866, EC 2.7.1.3). Catalysed by ketohexokinase: KHK (104668507).
D-Fructose 1-phosphate <=> Glycerone phosphate + D-Glyceraldehyde (R02568, EC 4.1.2.13). Catalysed by fructose-bisphosphate aldolase, class I: 104654332, ALDOC, ALDOB, ALDOA.
D-Glyceraldehyde => D-Glyceraldehyde 3-phosphate. ATP + D-Glyceraldehyde <=> ADP + D-Glyceraldehyde 3-phosphate (R01059, EC 2.7.1.28). Catalysed by triose/dihydroxyacetone kinase / FAD-AMP lyase (cyclizing): TKFC (104679394).
beta-D-Fructose 2,6-bisphosphate => beta-D-Fructose 6-phosphate. beta-D-Fructose 2,6-bisphosphate + H2O <=> beta-D-Fructose 6-phosphate + Orthophosphate (R02731, EC 3.1.3.46). Catalysed by 6-phosphofructo-2-kinase / fructose-2,6-biphosphatase 3: PFKFB3; fructose-2,6-bisphosphatase: TIGAR.
D-Sorbitol <=> D-Fructose. D-Sorbitol + NAD+ <=> D-Fructose + NADH + H+ (R00875, EC 1.1.1.14). Catalysed by L-iditol 2-dehydrogenase: SORD (104653890).
D-Sorbitol <=> alpha-D-Glucose. D-Sorbitol + NADP+ <=> alpha-D-Glucose + NADPH + H+ (R01787, EC 1.1.1.21). Catalysed by aldehyde reductase: 104657859, 104657860, 104657861, AKR1B1 (104657863).
L-Fucose => L-Fucose 1-phosphate. ATP + L-Fucose <=> ADP + L-Fucose 1-phosphate (R03161, EC 2.7.1.52). Catalysed by fucokinase: FCSK (104677820).
L-Fucose 1-phosphate <=> GDP-L-fucose. GTP + L-Fucose 1-phosphate <=> Diphosphate + GDP-L-fucose (R01951, EC 2.7.7.30). Catalysed by fucose-1-phosphate guanylyltransferase: FPGT (104676324).
L-Fucose => L-Fucono-1,5-lactone. L-Fucose + NAD+ <=> L-Fucono-1,5-lactone + NADH + H+ (R08926, EC 1.1.1.122). Catalysed by D-threo-aldose 1-dehydrogenase: HSD17B14 (104666547).
L-Fuconate => 2-Dehydro-3-deoxy-L-fuconate. L-Fuconate <=> 2-Dehydro-3-deoxy-L-fuconate + H2O (R03688, EC 4.2.1.68). Catalysed by L-fuconate dehydratase: ENOSF1 (104655472).
alpha-L-Fucopyranose <=> beta-L-Fucopyranose (R10764, EC 5.1.3.29). Catalysed by L-fucose mutarotase: FUOM (104677645).

This pathway is Fructose and mannose metabolism - Rhinopithecus roxellana (golden snub-nosed monkey).
KEGG pathway rro00051
Class: Metabolism > Carbohydrate metabolism

Modules complete in this genome:
GDP-L-Fuc biosynthesis, GDP-Man => GDP-L-Fuc (M01016)
GDP-Man biosynthesis, Man => GDP-Man (M01015)
GDP-Man biosynthesis, Fru-6P => GDP-Man (M01000)
